Riboflavin metabolism - Methylotenera versatilis
KEGG pathway meh00740
Organism: Methylotenera versatilis (Prokaryotes > Bacteria > Betaproteobacteria > Methylotenera)
Projected from a reference pathway through KEGG orthologs, so not all of it need apply to this organism.
Class: Metabolism > Metabolism of cofactors and vitamins

Riboflavin biosynthesis, plants and bacteria, GTP => riboflavin/FMN/FAD (module M00125, partly present):
1. GTP => 2,5-Diamino-6-(5-phospho-D-ribosylamino)pyrimidin-4(3H)-one. GTP + 4 H2O <=> Formate + 2,5-Diamino-6-(5-phospho-D-ribosylamino)pyrimidin-4(3H)-one + 2 Orthophosphate (R00425, EC 3.5.4.25). Catalysed by GTP cyclohydrolase II: M301_2721; 3,4-dihydroxy 2-butanone 4-phosphate synthase / GTP cyclohydrolase II: M301_0655, M301_1406.
2. 2,5-Diamino-6-(5-phospho-D-ribosylamino)pyrimidin-4(3H)-one => 5-Amino-6-(5'-phosphoribosylamino)uracil. 2,5-Diamino-6-(5-phospho-D-ribosylamino)pyrimidin-4(3H)-one + H2O <=> 5-Amino-6-(5'-phosphoribosylamino)uracil + Ammonia (R03459, EC 3.5.4.26). Catalysed by diaminohydroxyphosphoribosylaminopyrimidine deaminase / 5-amino-6-(5-phosphoribosylamino)uracil reductase: M301_1079.
3. 5-Amino-6-(5'-phosphoribosylamino)uracil => 5-Amino-6-(5'-phospho-D-ribitylamino)uracil. 5-Amino-6-(5'-phospho-D-ribitylamino)uracil + NADP+ <=> 5-Amino-6-(5'-phosphoribosylamino)uracil + NADPH + H+ (R03458, EC 1.1.1.193). Catalysed by diaminohydroxyphosphoribosylaminopyrimidine deaminase / 5-amino-6-(5-phosphoribosylamino)uracil reductase: M301_1079.
4. 5-Amino-6-(5'-phospho-D-ribitylamino)uracil => 5-Amino-6-(1-D-ribitylamino)uracil. Reaction R07280. No gene is listed for this step.
5. New starting compound: D-Ribulose 5-phosphate => L-3,4-Dihydroxybutan-2-one 4-phosphate. D-Ribulose 5-phosphate <=> L-3,4-Dihydroxybutan-2-one 4-phosphate + Formate (R07281, EC 4.1.99.12). Catalysed by 3,4-dihydroxy 2-butanone 4-phosphate synthase: M301_2715; 3,4-dihydroxy 2-butanone 4-phosphate synthase / GTP cyclohydrolase II: M301_0655, M301_1406.
6. 5-Amino-6-(1-D-ribitylamino)uracil + L-3,4-Dihydroxybutan-2-one 4-phosphate => 6,7-Dimethyl-8-(D-ribityl)lumazine. 5-Amino-6-(1-D-ribitylamino)uracil + L-3,4-Dihydroxybutan-2-one 4-phosphate <=> 6,7-Dimethyl-8-(D-ribityl)lumazine + 2 H2O + Orthophosphate (R04457, EC 2.5.1.78). Catalysed by 6,7-dimethyl-8-ribityllumazine synthase: M301_0507.
7. 6,7-Dimethyl-8-(D-ribityl)lumazine => Riboflavin. 2 6,7-Dimethyl-8-(D-ribityl)lumazine <=> Riboflavin + 5-Amino-6-(1-D-ribitylamino)uracil (R00066, EC 2.5.1.9). Catalysed by riboflavin synthase: M301_0656.
8. Riboflavin => FMN. ATP + Riboflavin <=> ADP + FMN (R00549, EC 2.7.1.26). Catalysed by riboflavin kinase / FMN adenylyltransferase: M301_0538.
9. FMN => FAD. ATP + FMN <=> Diphosphate + FAD (R00161, EC 2.7.7.2). Catalysed by riboflavin kinase / FMN adenylyltransferase: M301_0538.

Further reactions:
  Reduced FMN => Dimethylbenzimidazole. Reduced FMN + Oxygen <=> Dimethylbenzimidazole + D-Erythrose 4-phosphate + H2O (R09083, EC 1.13.11.79). Catalysed by 5,6-dimethylbenzimidazole synthase: M301_0171.
  FMN => Reduced FMN. Reduced FMN + NADP+ <=> FMN + NADPH + H+ (R05706, EC 1.5.1.38). Catalysed by FMN reductase: M301_2713.
  Dimethylallyl diphosphate => Dimethylallyl phosphate. Dimethylallyl diphosphate + H2O <=> Dimethylallyl phosphate + Orthophosphate (R12896, EC 3.6.1.-). Catalysed by ADP-ribose diphosphatase: M301_1756.
